A KEGG organism pathway
Organism: Candida dubliniensis (Eukaryotes > Fungi > Ascomycetes > Pichiomycetes)
The steps and any description are KEGG's general ones. This genome's genes are matched to them by orthology.

Reaction sequence 1 (genes listed for only part of it)
Step 1: D-Galactose => alpha-D-Galactose. Reaction R10619. No gene is listed for this step.
Step 2: alpha-D-Galactose => alpha-D-Galactose 1-phosphate. ATP + alpha-D-Galactose <=> ADP + alpha-D-Galactose 1-phosphate (R01092, EC 2.7.1.6). Catalysed by galactokinase: CD36_01990.
Step 3: alpha-D-Galactose 1-phosphate + UDP-glucose <=> UDP-alpha-D-galactose + D-Glucose 1-phosphate. UDP-glucose + alpha-D-Galactose 1-phosphate <=> D-Glucose 1-phosphate + UDP-alpha-D-galactose (R00955, EC 2.7.7.12). Catalysed by UDPglucose--hexose-1-phosphate uridylyltransferase: CD36_02030.
Step 4: UDP-alpha-D-galactose <=> UDP-glucose. UDP-glucose <=> UDP-alpha-D-galactose (R00291, EC 5.1.3.2). Catalysed by UDP-glucose 4-epimerase: CD36_02000.

Further reactions
  D-Tagatose 6-phosphate <=> D-Tagatose 1,6-bisphosphate. D-Tagatose 6-phosphate + ATP <=> D-Tagatose 1,6-bisphosphate + ADP (R03236, EC 2.7.1.11). Catalysed by 6-phosphofructokinase 1: CD36_54420, CD36_71630.
  D-Tagatose 6-phosphate <=> D-Tagatose 1,6-bisphosphate. CTP + D-Tagatose 6-phosphate <=> CDP + D-Tagatose 1,6-bisphosphate (R03237, EC 2.7.1.11). Catalysed by 6-phosphofructokinase 1: CD36_54420, CD36_71630.
  D-Tagatose 6-phosphate <=> D-Tagatose 1,6-bisphosphate. UTP + D-Tagatose 6-phosphate <=> UDP + D-Tagatose 1,6-bisphosphate (R03238, EC 2.7.1.11). Catalysed by 6-phosphofructokinase 1: CD36_54420, CD36_71630.
  D-Tagatose 6-phosphate <=> D-Tagatose 1,6-bisphosphate. ITP + D-Tagatose 6-phosphate <=> IDP + D-Tagatose 1,6-bisphosphate (R03239, EC 2.7.1.11). Catalysed by 6-phosphofructokinase 1: CD36_54420, CD36_71630.
  alpha-D-Glucose <=> alpha-D-Glucose 6-phosphate. ATP + alpha-D-Glucose <=> ADP + alpha-D-Glucose 6-phosphate (R01786, EC 2.7.1.1). Catalysed by hexokinase: NAG5 (CD36_65510), CD36_29870, CD36_32740, CD36_33110.
  Sucrose => D-Glucose + D-Fructose. Sucrose + H2O <=> D-Fructose + D-Glucose (R00801, EC 3.2.1.10, 3.2.1.20). Catalysed by oligo-1,6-glucosidase: CD36_35540, CD36_54540; alpha-glucosidase: CD36_09690, CD36_09920.
  D-Glucose 1-phosphate <=> UDP-glucose. UTP + D-Glucose 1-phosphate <=> Diphosphate + UDP-glucose (R00289, EC 2.7.7.9). Catalysed by UTP--glucose-1-phosphate uridylyltransferase: CD36_30070.
  D-Glucose 1-phosphate <=> alpha-D-Glucose 6-phosphate (R00959, EC 5.4.2.2). Catalysed by phosphoglucomutase: CD36_27900, CD36_87400.

The pathway described above: Galactose metabolism - Candida dubliniensis
KEGG pathway cdu00052
Class: Metabolism > Carbohydrate metabolism

Modules complete in this genome
  Galactose degradation, Leloir pathway, galactose => alpha-D-glucose-1P (M00632)
  UDP-Gal biosynthesis, Gal => UDP-Gal (M00554)
